Organism: Capnocytophaga leadbetteri. Proteins placed by automatic annotation (unreviewed entries).

Sub-pathway: D-alanine from L-alanine
Step 1 of 1: alanine racemase (EC 5.1.1.1). Genes: alr (CGC53_00155, A0A250F9E3)
  L-alanine = D-alanine [RHEA:20249]

Pathway: D-alanine biosynthesis (amino-acid biosynthesis) in Capnocytophaga leadbetteri.
